MapMan bin: Lipid metabolism > fatty acid synthesis > fatty acid desaturation and elongation > fatty acid elongation
Species: Cyanidioschyzon merolae
Database: MapMan bin assignment (Mercator4 X4, Ensembl Plants 39)
Identifier: 5.1.9.4
Parent bin: Lipid metabolism > fatty acid synthesis > fatty acid desaturation and elongation
Child terms with annotated genes: Lipid metabolism > fatty acid synthesis > fatty acid desaturation and elongation > fatty acid elongation > fatty acid elongation complex (3)

Lipid metabolism > fatty acid synthesis > fatty acid desaturation and elongation > fatty acid elongation > fatty acid elongation complex (3):
CMK172C CYME_CMD146C CYME_CMD118C
